One subsystem of AGORA2 Intestinimonas massiliensis DSM 100417, a genome-scale metabolic model of Intestinimonas massiliensis DSM 100417, version 2.01: 11 reactions and 11 genes.
Reactions are grouped by the subsystem they have in other AGORA2 strains.

1. adenylsuccinate lyase, EC 4.3.2.2
   N6-(1,2-Dicarboxyethyl)-AMP ⇌ AMP + Fumarate  (cytoplasm)
   Genes: BN2154_RS08310 or BN2154_RS08310

2. adenylosuccinate lyase, EC 4.3.2.2
   (S)-2-[5-Amino-1-(5-phospho-D-ribosyl)imidazole-4-carboxamido]succinate ⇌ 5-Amino-1-(5-Phospho-D-ribosyl)imidazole-4-carboxamide + Fumarate  (cytoplasm)
   Genes: BN2154_RS08310

3. Phosphoribosylaminoimidazolecarboxamide Formyltransferase, EC 2.1.2.3
   10-Formyltetrahydrofolate + 5-Amino-1-(5-Phospho-D-ribosyl)imidazole-4-carboxamide ⇌ 5-Formamido-1-(5-phospho-D-ribosyl)imidazole-4-carboxamide + 5,6,7,8-Tetrahydrofolate  (cytoplasm)
   Genes: BN2154_RS07310

4. IMP Cyclohydrolase, EC 2.1.2.3, 3.5.4.10
   H2O + IMP ⇌ 5-Formamido-1-(5-phospho-D-ribosyl)imidazole-4-carboxamide  (cytoplasm)
   Genes: BN2154_RS07315

5. phosphoribosylaminoimidazole carboxylase (mutase rxn), EC 5.4.99.18
   5-amino-1-(5-phospho-D-ribosyl)imidazole-4-carboxylate ⇌ 5-phosphoribosyl-5-carboxyaminoimidazole  (cytoplasm)
   Genes: BN2154_RS07340

6. Glutamine Phosphoribosyldiphosphate Amidotransferase, EC 2.4.2.14
   L-glutamine + H2O + 5-Phospho-alpha-D-ribose 1-diphosphate → L-glutamate + Diphosphate + 5-Phospho-beta-D-ribosylamine  (cytoplasm)
   Genes: BN2154_RS07330 or BN2154_RS06905

7. phosphoribosylglycinamide synthetase, EC 6.3.4.13
   ATP + Glycine + 5-Phospho-beta-D-ribosylamine → ADP + N1-(5-Phospho-D-ribosyl)glycinamide + H+ + phosphate  (cytoplasm)
   Genes: BN2154_RS07300

8. phosphoribosylglycinamide formyltransferase, irreversible, EC 2.1.2.2
   10-Formyltetrahydrofolate + N1-(5-Phospho-D-ribosyl)glycinamide → N2-Formyl-N1-(5-phospho-D-ribosyl)glycinamide + H+ + 5,6,7,8-Tetrahydrofolate  (cytoplasm)
   Genes: BN2154_RS07320

9. Phosphoribosylformylglycinamidine Synthase, EC 6.3.5.3
   ATP + N2-Formyl-N1-(5-phospho-D-ribosyl)glycinamide + L-glutamine + H2O → ADP + 2-(Formamido)-N1-(5-phospho-D-ribosyl)acetamidine + L-glutamate + H+ + phosphate  (cytoplasm)
   Genes: BN2154_RS14745 and BN2154_RS14745

10. phosphoribosylaminoimidazole synthase, EC 6.3.3.1
   ATP + 2-(Formamido)-N1-(5-phospho-D-ribosyl)acetamidine → ADP + 5-amino-1-(5-phospho-D-ribosyl)imidazole + 2 H+ + phosphate  (cytoplasm)
   Genes: BN2154_RS07325

11. phosphoribosylaminoimidazolesuccinocarboxamide synthase, EC 6.3.2.6
   5-amino-1-(5-phospho-D-ribosyl)imidazole-4-carboxylate + L-aspartate + ATP → (S)-2-[5-Amino-1-(5-phospho-D-ribosyl)imidazole-4-carboxamido]succinate + ADP + H+ + phosphate  (cytoplasm)
   Genes: BN2154_RS07335

Subsystem: Purine synthesis